trans, trans-farnesyl diphosphate biosynthesis

Organism: Solanum tuberosum
Source: PotatoCyc table of 20230103 (computationally predicted pathway/genome database)

Steps:
1. prenyl diphosphate + 3-methylbut-3-en-1-yl diphosphate => geranyl diphosphate + diphosphate (EC 2.5.1.1; GPPSYN-RXN)
   enzyme: geranyl diphosphate synthase, encoded by Soltu.DM.06G032230, Soltu.DM.07G026340, Soltu.DM.08G008480, Soltu.DM.09G004370, Soltu.DM.10G000970, Soltu.DM.12G000250, Soltu.DM.12G000270
2. geranyl diphosphate + 3-methylbut-3-en-1-yl diphosphate => (2E,6E)-farnesyl diphosphate + diphosphate (EC 2.5.1.10; FPPSYN-RXN)
   enzyme: farnesyl diphosphate synthase, encoded by Soltu.DM.09G004370, Soltu.DM.10G000910, Soltu.DM.10G000970, Soltu.DM.10G000980, Soltu.DM.12G021020

Genes (10): Soltu.DM.06G032230, Soltu.DM.07G026340, Soltu.DM.08G008480, Soltu.DM.09G004370, Soltu.DM.10G000970, Soltu.DM.12G000250, Soltu.DM.12G000270, Soltu.DM.10G000910, Soltu.DM.10G000980, Soltu.DM.12G021020

Identifier: PWY-5123
Synonyms: FPP biosynthesis
Pathway class: All-Trans-Farnesyl-PP-Biosynthesis
Part of: superpathway of geranylgeranyldiphosphate biosynthesis I (via mevalonate); superpathway of geranylgeranyl diphosphate biosynthesis II (via MEP)
Linked pathways: prenyl diphosphate -> methylerythritol phosphate pathway I
Evidence in the reference record: experimental

Summary (from the reference record of this pathway):
General Information: Farnesyl pyrophosphate (FPP) is a crucial compound involved in the biosynthesis of a variety of terpenoids including sesquiterpenoids and sterols. Moreover, FPP is also used in posttranslational modifications of proteins (farnesylation) which is believed to act as a membrane attachment device. The biosynthesis of FPP is largely thought to occur in the cytosol where sesquiterpenoids and sterols are produced. This cytosolic FPP is synthesized from the condensation of DMAPP (dimethylallyl pyrophosphate) and two molecules of IPP (isopentenyl pyrophosphate) originating from the mevalonate pathway I (eukaryotes and bacteria) [PMID 16179482, 11289612]. However, FPP is also found in other plant organelles (plastids and mitochondria [PMID 14630967, 16179482]) where IPP and DMAPP may also originate from the methylerythritol phosphate pathway I instead of the mevalonate pathway. The synthesis of FPP is the result of two head-to-tail condensation reactions: first GPP (geranyl pyrophosphate) is formed from the condensation of DMAPP and IPP; another IPP molecule is then added to form FPP.
